MapMan bin: RNA processing > pre-mRNA splicing > spliceosome-associated non-snRNP MOS4-associated complex (MAC) > recruitment to spliceosome
Species: Miscanthus sinensis
Database: MapMan bin assignment (PLAZA 5.0)
Identifier: 16.2.5.3
Parent bin: RNA processing > pre-mRNA splicing > spliceosome-associated non-snRNP MOS4-associated complex (MAC)
Child terms with annotated genes: RNA processing > pre-mRNA splicing > spliceosome-associated non-snRNP MOS4-associated complex (MAC) > recruitment to spliceosome > arginine methyltransferase (PRMT5/CAU1) (2)

RNA processing > pre-mRNA splicing > spliceosome-associated non-snRNP MOS4-associated complex (MAC) > recruitment to spliceosome > arginine methyltransferase (PRMT5/CAU1) (2):
- Misin07G035600
- Misin08G034400
